Organism: Beta vulgaris
Source: MapMan bin assignment (PLAZA 5.0)

Component (1):
EL10Ac1g01267

Endonuclease component (1):
EL10Ac3g05643

MapMan bin: Cell cycle organisation > mitosis and meiosis > meiotic recombination > meiotic crossover > class I interference-sensitive crossover pathway > SHOC1-PTD heterodimer
Identifier: 13.3.5.5.1.4
Parent bin: Cell cycle organisation > mitosis and meiosis > meiotic recombination > meiotic crossover > class I interference-sensitive crossover pathway
Child terms with annotated genes: Cell cycle organisation > mitosis and meiosis > meiotic recombination > meiotic crossover > class I interference-sensitive crossover pathway > SHOC1-PTD heterodimer > component PTD (1); Cell cycle organisation > mitosis and meiosis > meiotic recombination > meiotic crossover > class I interference-sensitive crossover pathway > SHOC1-PTD heterodimer > endonuclease component SHOC1/ZIP2 (1)
